EMBL GEMs Acetobacter orientalis 21F 2: Lipopolysaccharide Biosynthesis / Recycling
Organism: Acetobacter orientalis 21F 2
15 reactions and 9 genes.
The model file names no subsystems; reactions are grouped by the subsystem or pathway that their identifiers have in BiGG, VMH, KEGG or MetaCyc, so a group may be only a fragment of its pathway.

1. 3-deoxy -D-manno-octulosonic -acid 8-phosphate synthase, EC 2.5.1.55
   D-Arabinose 5-phosphate + H2O + Phosphoenolpyruvate → 3-Deoxy-D-manno-octulosonate 8-phosphate + Phosphate  (cytosol)
   Genes: WP_048841801.1

2. 3-deoxy-manno-octulosonate-8-phosphatase, EC 3.1.3.45
   H2O + 3-Deoxy-D-manno-octulosonate 8-phosphate → 3-Deoxy-D-manno-2-octulosonate + Phosphate  (cytosol)

3. 3-deoxy-manno-octulosonate cytidylyltransferase, EC 2.7.7.38
   CTP + 3-Deoxy-D-manno-2-octulosonate → CMP-3-deoxy-D-manno-octulosonate + Diphosphate  (cytosol)
   Genes: WP_048841766.1

4. 3-deoxy-D-manno-octulosonic acid transferase, EC 2.4.99.12
   CMP-3-deoxy-D-manno-octulosonate + 2,3,2'3'-Tetrakis(beta-hydroxymyristoyl)-D-glucosaminyl-1,6-beta-D-glucosamine 1,4'-bisphosphate → CMP + H+ + KDO-lipid IV(A)  (cytosol)
   Genes: WP_084594492.1

5. 3-deoxy-D-manno-octulosonic acid transferase, EC 2.4.99.13
   CMP-3-deoxy-D-manno-octulosonate + KDO-lipid IV(A) → CMP + H+ + KDO(2)-lipid IV(A)  (cytosol)
   Genes: WP_084594492.1

6. Galactosyltransferase LPS O antigen biosynthesis
   Undecaprenyl phosphate + UDPgalactose → UMP + Undecaprenyl-diphosphate-galactose  (cytosol)

7. Rhamnosyl transferase LPS O antigen biosynthesis
   DTDP-L-rhamnose + Undecaprenyl-diphosphate-galactose → DTDP + H+ + Undecaprenyl-diphosphate-galactose-rhamnose  (cytosol)

8. Mannosyl transferase LPS O antigen biosynthesis
   GDP-D-mannose + Undecaprenyl-diphosphate-galactose-rhamnose → GDP + H+ + Undecaprenyl-diphosphate-galactose-rhamnose-mannose  (cytosol)

9. Abequosyl transferase LPS O antigen biosynthesis
   Undecaprenyl-diphosphate-galactose-rhamnose-mannose + CDP-abequose → CDP + H+ + Undecaprenyl diphosphate galactose-rhamnose-mannose-abequose  (cytosol)

10. UDP-N-acetylglucosamine acyltransferase, EC 2.3.1.129
   (R)-3-Hydroxytetradecanoyl-[acyl-carrier protein] + UDP-N-acetyl-D-glucosamine ⇌ Acyl carrier protein + UDP-3-O-(3-hydroxytetradecanoyl)-N-acetylglucosamine  (cytosol)
   Genes: lpxA [WP_048840534_1] or (ACZKOO_RS01075 [WP_006557907_1] and lpxA [WP_048840534_1])

11. UDP-3-O-acetylglucosamine deacetylase, EC 3.5.1.108
   H2O + UDP-3-O-(3-hydroxytetradecanoyl)-N-acetylglucosamine → Acetate + UDP-3-O-(3-hydroxytetradecanoyl)-D-glucosamine  (cytosol)
   Genes: WP_048840944.1

12. UDP-3-O-(3-hydroxymyristoyl)glucosamine acyltransferase, EC 2.3.1.191
   (R)-3-Hydroxytetradecanoyl-[acyl-carrier protein] + UDP-3-O-(3-hydroxytetradecanoyl)-D-glucosamine → Acyl carrier protein + H+ + UDP-2,3-bis(3-hydroxytetradecanoyl)glucosamine  (cytosol)
   Genes: WP_048840536.1

13. Lipid A disaccaride synthase, EC 2.4.1.182
   2,3-Bis(3-hydroxytetradecanoyl)-beta-D-glucosaminyl 1-phosphate + UDP-2,3-bis(3-hydroxytetradecanoyl)glucosamine → H+ + Lipid A Disaccharide + UDP  (cytosol)
   Genes: WP_048840292.1

14. Tetraacyldisaccharide 4'kinase, EC 2.7.1.130
   ATP + Lipid A Disaccharide → ADP + H+ + 2,3,2'3'-Tetrakis(beta-hydroxymyristoyl)-D-glucosaminyl-1,6-beta-D-glucosamine 1,4'-bisphosphate  (cytosol)
   Genes: WP_048841750.1

15. UDP-sugar hydrolase, EC 3.6.1.54
   H2O + UDP-2,3-bis(3-hydroxytetradecanoyl)glucosamine → 2 H+ + 2,3-Bis(3-hydroxytetradecanoyl)-beta-D-glucosaminyl 1-phosphate + UMP  (cytosol)